# Znf865
Organism: Rattus norvegicus (translated from human by orthology)
Evidence: text mining, prediction, high-throughput screens or automatic expansion of pathway diagrams; not curated as such by hand
Identifier: A0A8I5ZTV8

Text-mined or predicted regulation:
1. Transcription factors without a cited paper, each regulates transcription of Znf865: A6K2T4, Mbd2 [ReMap, DoRothEA confidence D]